Pathway: Arginine biosynthesis - Photobacterium piscicola
KEGG pathway ppil00220
Organism: Photobacterium piscicola (Prokaryotes > Bacteria > other Gammaproteobacteria > Photobacterium)
Projected from a reference pathway through KEGG orthologs, so not all of it need apply to this organism.
Only part of this genome's gene assignments is listed here.
Class: Metabolism > Amino acid metabolism

Ornithine-ammonia cycle (module M00978, partly present):
1) Ammonia => L-Glutamine. ATP + L-Glutamate + Ammonia <=> ADP + Orthophosphate + L-Glutamine (R00253, EC 6.3.1.2). Catalysed by glutamine synthetase: glnA (ACJZU6_01055).
2) L-Glutamine => Carbamoyl phosphate. 2 ATP + L-Glutamine + HCO3- + H2O <=> 2 ADP + Orthophosphate + L-Glutamate + Carbamoyl phosphate (R00575, EC 6.3.5.5). Catalysed by carbamoyl-phosphate synthase large subunit: carB (ACJZU6_13645); carbamoyl-phosphate synthase small subunit: carA (ACJZU6_13650).
3) Carbamoyl phosphate => L-Citrulline. Reaction R01398.
4) L-Citrulline => N-(L-Arginino)succinate. ATP + L-Citrulline + L-Aspartate <=> AMP + Diphosphate + N-(L-Arginino)succinate (R01954, EC 6.3.4.5). Catalysed by argininosuccinate synthase: ACJZU6_02720.
5) N-(L-Arginino)succinate => L-Arginine. N-(L-Arginino)succinate <=> Fumarate + L-Arginine (R01086, EC 4.3.2.1). Catalysed by argininosuccinate lyase / amino-acid N-acetyltransferase: argH (ACJZU6_02725).
6) L-Arginine => CO2 + Ammonia. Reaction R13308.

Ornithine biosynthesis, glutamate => ornithine (module M00028, partly present):
1) L-Glutamate => N-Acetyl-L-glutamate. Acetyl-CoA + L-Glutamate <=> CoA + N-Acetyl-L-glutamate (R00259, EC 2.3.1.1). Catalysed by argininosuccinate lyase / amino-acid N-acetyltransferase: argH; amino-acid N-acetyltransferase: argA (ACJZU6_04660).
2) N-Acetyl-L-glutamate => N-Acetyl-L-glutamate 5-phosphate. ATP + N-Acetyl-L-glutamate <=> ADP + N-Acetyl-L-glutamate 5-phosphate (R02649, EC 2.7.2.8). Catalysed by acetylglutamate kinase: argB (ACJZU6_02715).
3) N-Acetyl-L-glutamate 5-phosphate => N-Acetyl-L-glutamate 5-semialdehyde. N-Acetyl-L-glutamate 5-semialdehyde + Orthophosphate + NADP+ <=> N-Acetyl-L-glutamate 5-phosphate + NADPH + H+ (R03443, EC 1.2.1.38). Catalysed by N-acetyl-gamma-glutamyl-phosphate reductase: argC (ACJZU6_02710).
4) N-Acetyl-L-glutamate 5-semialdehyde => N-Acetylornithine. Reaction R02283.
5) N-Acetylornithine => L-Ornithine. Reaction R00669 or R02282.

Further reactions:
L-Arginine <=> L-Citrulline. L-Arginine + H2O <=> L-Citrulline + Ammonia (R00552, EC 3.5.3.6). Catalysed by arginine deiminase: arcA (ACJZU6_14155).
L-Glutamine => Ammonia. L-Glutamine + H2O <=> L-Glutamate + Ammonia (R00256, EC 3.5.1.2, 6.3.5.5). Catalysed by glutaminase: glsB (ACJZU6_03905), glsA (ACJZU6_04560); carbamoyl-phosphate synthase large subunit: carB; carbamoyl-phosphate synthase small subunit: carA.
Urea => Ammonia + HCO3-. Urea + 2 H2O <=> HCO3- + 2 Ammonia (R13420, EC 3.5.1.5). Catalysed by urease subunit alpha: ureC (ACJZU6_19950); urease subunit beta: ureB (ACJZU6_19955); urease subunit gamma: ureA (ACJZU6_19960).
2-Oxoglutarate => L-Glutamate. L-Alanine + 2-Oxoglutarate <=> Pyruvate + L-Glutamate (R00258, EC 2.6.1.2). Catalysed by alanine-synthesizing transaminase: ACJZU6_06140.
